MapMan bin: Cell cycle organisation > DNA replication > preinitiation > origin recognition complex > component ORC2
Species: Trochodendron aralioides
Database: MapMan bin assignment (PLAZA 5.0)
Identifier: 13.2.1.1.2
Parent bin: Cell cycle organisation > DNA replication > preinitiation > origin recognition complex

Genes assigned to this bin (1):
- TAR376G0692
